Target: Slc2a8
Organism: Rattus norvegicus (translated from human by orthology)
Evidence: text mining, prediction, high-throughput screens or automatic expansion of pathway diagrams; not curated as such by hand
Identifier: Q9JJZ1
Protein name: Solute carrier family 2, facilitated glucose transporter member 8

Text-mined or predicted regulation:
Transcription factors without a cited paper, each regulates transcription of Slc2a8: A0A8I5ZMQ8, Egr1, Esr1, Ets1, Fos, Foxa1, Gata3, Hnf4a, Tfap2c [PAZAR, DoRothEA confidence D]; A6IXY6 [ENCODE-proximal]; Cebpz, Irf3, Srebf2 [ReMap, DoRothEA confidence D]